# Nicotinate and nicotinamide metabolism - Pasteurella canis
KEGG pathway pcai00760
Organism: Pasteurella canis (Prokaryotes > Bacteria > other Gammaproteobacteria > Pasteurella)
The steps and any description are KEGG's general ones. This genome's genes are matched to them by orthology.
Class: Metabolism > Metabolism of cofactors and vitamins

[Reactions]
- Nicotinate D-ribonucleotide <=> Deamino-NAD+. ATP + Nicotinate D-ribonucleotide <=> Diphosphate + Deamino-NAD+ (R03005, EC 2.7.7.1). Catalysed by HTH-type transcriptional regulator, transcriptional repressor of NAD biosynthesis genes: nadR (K7G93_001570).
- Succinate semialdehyde => Succinate. Succinate semialdehyde + NAD+ + H2O <=> Succinate + NADH + H+ (R00713, EC 1.2.1.16). Catalysed by succinate-semialdehyde dehydrogenase / glutarate-semialdehyde dehydrogenase: K7G93_001645.
- Succinate semialdehyde => Succinate. Succinate semialdehyde + NADP+ + H2O <=> Succinate + NADPH + H+ (R00714, EC 1.2.1.16, 1.2.1.79). Catalysed by succinate-semialdehyde dehydrogenase / glutarate-semialdehyde dehydrogenase: K7G93_001645.
- Nicotinate D-ribonucleotide => Nicotinate D-ribonucleoside. Nicotinate D-ribonucleotide + H2O <=> Nicotinate D-ribonucleoside + Orthophosphate (R03346, EC 3.1.3.5). Catalysed by 5'/3'-nucleotidase: surE (K7G93_001806); 5'-nucleotidase / UDP-sugar diphosphatase: ushA (K7G93_002061).
- Nicotinate D-ribonucleoside <=> Nicotinate. Nicotinate D-ribonucleoside + Orthophosphate <=> Nicotinate + alpha-D-Ribose 1-phosphate + H+ (R02295, EC 2.4.2.1). Catalysed by purine-nucleoside phosphorylase: deoD (K7G93_001879).
- Deamino-NAD+ => Nicotinate D-ribonucleotide. Deamino-NAD+ + H2O <=> AMP + Nicotinate D-ribonucleotide (R03004, EC 3.6.1.22, 3.6.1.9). Catalysed by NAD+ diphosphatase: nudC (K7G93_001951); nucleoside triphosphate diphosphatase: mazG (K7G93_001873).
- NAD+ => Nicotinamide D-ribonucleotide. NAD+ + H2O <=> AMP + Nicotinamide D-ribonucleotide (R00103, EC 3.6.1.22, 3.6.1.9). Catalysed by NAD+ diphosphatase: nudC; nucleoside triphosphate diphosphatase: mazG.
- Nicotinamide D-ribonucleotide <=> NAD+. ATP + Nicotinamide D-ribonucleotide <=> Diphosphate + NAD+ (R00137, EC 2.7.7.1). Catalysed by HTH-type transcriptional regulator, transcriptional repressor of NAD biosynthesis genes: nadR.
- NAD+ => NADP+. ATP + NAD+ <=> ADP + NADP+ (R00104, EC 2.7.1.23). Catalysed by NAD+ kinase: K7G93_001016.
- NAD+ => Nicotinamide. NAD+ + Histone N6-acetyl-L-lysine + H2O <=> Nicotinamide + Histone-L-lysine + O-Acetyl-ADP-ribose + H+ (R10633, EC 2.3.1.286). Catalysed by NAD-dependent protein deacetylase/lipoamidase: cobB (K7G93_000190).
- NAD+ => Nicotinamide. NAD+ + Protein N6-acetyl-L-lysine + H2O <=> Nicotinamide + Protein lysine + O-Acetyl-ADP-ribose + H+ (R10634, EC 2.3.1.286). Catalysed by NAD-dependent protein deacetylase/lipoamidase: cobB.
- NAD+ <=> NADP+. NADPH + NAD+ + H+ <=> NADP+ + NADH + H+ (R13176, EC 7.1.1.1). Catalysed by proton-translocating NAD(P)+ transhydrogenase subunit alpha: pntA (K7G93_000855); proton-translocating NAD(P)+ transhydrogenase subunit beta: pntB (K7G93_000854).
- Nicotinamide D-ribonucleotide <=> Nicotinamide. Nicotinamide D-ribonucleotide + Diphosphate <=> Nicotinamide + 5-Phospho-alpha-D-ribose 1-diphosphate (R01271, EC 2.4.2.12). Catalysed by nicotinamide phosphoribosyltransferase: K7G93_000184.
- Nicotinamide D-ribonucleotide => Nicotinamide-beta-riboside. Nicotinamide D-ribonucleotide + H2O <=> Nicotinamide-beta-riboside + Orthophosphate (R02323, EC 3.1.3.5). Catalysed by 5'/3'-nucleotidase: surE; 5'-nucleotidase / UDP-sugar diphosphatase: ushA.
- Nicotinamide-beta-riboside <=> Nicotinamide. Nicotinamide-beta-riboside + Orthophosphate <=> Nicotinamide + alpha-D-Ribose 1-phosphate (R02294, EC 2.4.2.1). Catalysed by purine-nucleoside phosphorylase: deoD.
- Nicotinamide-beta-riboside => Nicotinamide D-ribonucleotide. ATP + Nicotinamide-beta-riboside <=> ADP + Nicotinamide D-ribonucleotide (R02324, EC 2.7.1.22). Catalysed by HTH-type transcriptional regulator, transcriptional repressor of NAD biosynthesis genes: nadR.
